Secondary metabolism > phenolics > flavonoid biosynthesis > aurones
Lotus japonicus, MapMan bin assignment (MapMan store resource 543)

Identifier: 9.2.2.8
Parent bin: Secondary metabolism > phenolics > flavonoid biosynthesis
Child terms with annotated genes: Secondary metabolism > phenolics > flavonoid biosynthesis > aurones > aureusidin synthase (2)

Secondary metabolism > phenolics > flavonoid biosynthesis > aurones > aureusidin synthase (2):
- lotjagi6g1v0335300
- lotjagi6g1v0335400
